Glutathione biosynthesis in Abyssibacter profundi

Class: Sulfur metabolism. Proteins placed by automatic annotation (unreviewed entries).

Sub-pathway: glutathione from L-cysteine and L-glutamate
Step 2 of 2: glutathione synthase (EC 6.3.2.3). Genes: gshB (DEH80_12955, A0A363UIY5)
  gamma-L-glutamyl-L-cysteine + glycine + ATP = glutathione + ADP + phosphate + H(+) [RHEA:13557]
